MapMan bin: Coenzyme metabolism
Species: Lupinus albus
Database: MapMan bin assignment (PLAZA 5.0)
Identifier: 7
Child terms with annotated genes: Coenzyme metabolism > molybdenum cofactor biosynthesis (7); Coenzyme metabolism > FMN/FAD biosynthesis (15); Coenzyme metabolism > iron-sulfur cluster assembly machinery (51); Coenzyme metabolism > tetrapyrrol biosynthesis (30); Coenzyme metabolism > chlorophyll metabolism (43); Coenzyme metabolism > phylloquinone biosynthesis (11); Coenzyme metabolism > lipoic acid biosynthesis (3); Coenzyme metabolism > thiamine pyrophosphate biosynthesis (8); Coenzyme metabolism > S-adenosyl methionine (SAM) cycle (14); Coenzyme metabolism > coenzyme A biosynthesis (12); Coenzyme metabolism > tetrahydrofolate metabolism (28); Coenzyme metabolism > biotin biosynthesis (6); Coenzyme metabolism > pyridoxalphosphate biosynthesis (7); Coenzyme metabolism > prenylquinone biosynthesis (23); Coenzyme metabolism > NAD/NADP biosynthesis (21)

Coenzyme metabolism > molybdenum cofactor biosynthesis (7):
- Lalb_Chr01g0008201
- Lalb_Chr01g0015151
- Lalb_Chr06g0163941
- Lalb_Chr06g0173421
- Lalb_Chr10g0105801
- Lalb_Chr15g0079721
- Lalb_Chr17g0348661

Coenzyme metabolism > FMN/FAD biosynthesis (15):
- Lalb_Chr16g0389961
- Lalb_Chr07g0180291
- Lalb_Chr17g0339751
- Lalb_Chr14g0374971
- Lalb_Chr13g0292401
- Lalb_Chr06g0163931
- Lalb_Chr20g0122841
- Lalb_Chr03g0029441
- Lalb_Chr05g0218171
- Lalb_Chr19g0126751
- Lalb_Chr18g0047891
- Lalb_Chr03g0038671
- Lalb_Chr12g0209091
- Lalb_Chr05g0217611
- Lalb_Chr09g0327381

Coenzyme metabolism > iron-sulfur cluster assembly machinery (51):
Lalb_Chr06g0173221, Lalb_Chr10g0091161, Lalb_Chr07g0183031, Lalb_Chr03g0024851, Lalb_Chr09g0323791, Lalb_Chr18g0060311, Lalb_Chr15g0084031, Lalb_Chr20g0111761, Lalb_Chr14g0373021, Lalb_Chr16g0379061, Lalb_Chr20g0111731, Lalb_Chr04g0260031, Lalb_Chr05g0220891, Lalb_Chr05g0214021, Lalb_Chr13g0297771, Lalb_Chr07g0182781, Lalb_Chr09g0331911, Lalb_Chr20g0119901, Lalb_Chr25g0288351, Lalb_Chr05g0223041, Lalb_Chr25g0283101, Lalb_Chr10g0093091, Lalb_Chr25g0282121, Lalb_Chr04g0264711, Lalb_Chr19g0127781,
Lalb_Chr19g0131261, Lalb_Chr08g0230901, Lalb_Chr23g0269471, Lalb_Chr12g0204471, Lalb_Chr16g0383071, Lalb_Chr08g0236551, Lalb_Chr12g0201621, Lalb_Chr04g0251601, Lalb_Chr05g0223721, Lalb_Chr12g0203491, Lalb_Chr24g0402091, Lalb_Chr09g0325391, Lalb_Chr06g0164101, Lalb_Chr16g0386401, Lalb_Chr04g0259341, Lalb_Chr12g0200321, Lalb_Chr20g0119411, Lalb_Chr11g0064371, Lalb_Chr15g0090271, Lalb_Chr02g0142341, Lalb_Chr24g0397641, Lalb_Chr12g0203321, Lalb_Chr16g0377841, Lalb_Chr22g0358491, Lalb_Chr17g0345721,
Lalb_Chr13g0299241

Coenzyme metabolism > tetrapyrrol biosynthesis (30):
Lalb_Chr04g0247551, Lalb_Chr04g0252671, Lalb_Chr22g0355221, Lalb_Chr11g0066041, Lalb_Chr08g0246741, Lalb_Chr04g0253731, Lalb_Chr12g0202801, Lalb_Chr21g0309871, Lalb_Chr08g0245091, Lalb_Chr08g0245641, Lalb_Chr17g0343461, Lalb_Chr02g0147181, Lalb_Chr23g0269851, Lalb_Chr23g0267741, Lalb_Chr11g0072131, Lalb_Chr04g0247041, Lalb_Chr07g0184031, Lalb_Chr25g0285891, Lalb_Chr04g0247351, Lalb_Chr09g0327011, Lalb_Chr10g0105431, Lalb_Chr23g0275381, Lalb_Chr12g0210191, Lalb_Chr08g0241321, Lalb_Chr25g0283441,
Lalb_Chr09g0320431, Lalb_Chr08g0234801, Lalb_Chr08g0236931, Lalb_Chr04g0264721, Lalb_Chr07g0194811

Coenzyme metabolism > chlorophyll metabolism (43):
- Lalb_Chr01g0003161
- Lalb_Chr01g0004621
- Lalb_Chr01g0011271
- Lalb_Chr02g0149821
- Lalb_Chr03g0026131
- Lalb_Chr03g0030561
- Lalb_Chr03g0032311
- Lalb_Chr04g0263761
- Lalb_Chr05g0213941
- Lalb_Chr05g0214731
- Lalb_Chr05g0229911
- Lalb_Chr07g0178091
- Lalb_Chr07g0178471
- Lalb_Chr08g0241431
- Lalb_Chr09g0320581
- Lalb_Chr09g0324681
- Lalb_Chr09g0327961
- Lalb_Chr10g0101631
- Lalb_Chr10g0103941
- Lalb_Chr10g0105891
- Lalb_Chr11g0066271
- Lalb_Chr12g0196871
- Lalb_Chr13g0296991
- Lalb_Chr13g0302551
- Lalb_Chr13g0303201
- Lalb_Chr14g0365301
- Lalb_Chr15g0087031
- Lalb_Chr16g0379111
- Lalb_Chr16g0379931
- Lalb_Chr16g0391131
- Lalb_Chr17g0343711
- Lalb_Chr17g0345731
- Lalb_Chr17g0348991
- Lalb_Chr18g0055701
- Lalb_Chr18g0059221
- Lalb_Chr19g0124421
- Lalb_Chr19g0127911
- Lalb_Chr19g0127931
- Lalb_Chr20g0109721
- Lalb_Chr20g0110491
- Lalb_Chr24g0397581
- Lalb_Chr24g0400681
- Lalb_Chr25g0287111

Coenzyme metabolism > phylloquinone biosynthesis (11):
Lalb_Chr03g0030431, Lalb_Chr03g0030441, Lalb_Chr05g0217591, Lalb_Chr05g0228271, Lalb_Chr07g0192981, Lalb_Chr08g0232981, Lalb_Chr10g0093401, Lalb_Chr16g0382091, Lalb_Chr16g0392021, Lalb_Chr20g0109131, Lalb_Chr20g0120061

Coenzyme metabolism > lipoic acid biosynthesis (3):
Lalb_Chr02g0157531, Lalb_Chr14g0366701, Lalb_Chr21g0308061

Coenzyme metabolism > thiamine pyrophosphate biosynthesis (8):
Lalb_Chr02g0148991 Lalb_Chr09g0319641 Lalb_Chr20g0123601 Lalb_Chr05g0210861 Lalb_Chr17g0345001 Lalb_Chr03g0030131 Lalb_Chr01g0011161 Lalb_Chr18g0047081

Coenzyme metabolism > S-adenosyl methionine (SAM) cycle (14):
Lalb_Chr01g0018661, Lalb_Chr04g0260141, Lalb_Chr06g0171781, Lalb_Chr07g0181781, Lalb_Chr08g0230461, Lalb_Chr08g0233061, Lalb_Chr11g0073501, Lalb_Chr12g0200681, Lalb_Chr12g0205641, Lalb_Chr13g0298861, Lalb_Chr20g0112591, Lalb_Chr21g0310101, Lalb_Chr21g0315041, Lalb_Chr23g0278301

Coenzyme metabolism > coenzyme A biosynthesis (12):
Lalb_Chr01g0021271 Lalb_Chr04g0259781 Lalb_Chr05g0212721 Lalb_Chr07g0182761 Lalb_Chr08g0236531 Lalb_Chr08g0241771 Lalb_Chr09g0334971 Lalb_Chr11g0065591 Lalb_Chr11g0071371 Lalb_Chr13g0291641 Lalb_Chr17g0338041 Lalb_Chr19g0125551

Coenzyme metabolism > tetrahydrofolate metabolism (28):
- Lalb_Chr01g0020651
- Lalb_Chr02g0142131
- Lalb_Chr02g0143781
- Lalb_Chr03g0037991
- Lalb_Chr03g0041371
- Lalb_Chr04g0250971
- Lalb_Chr04g0255051
- Lalb_Chr04g0255551
- Lalb_Chr04g0256731
- Lalb_Chr05g0214381
- Lalb_Chr06g0164051
- Lalb_Chr08g0236081
- Lalb_Chr10g0091331
- Lalb_Chr10g0098931
- Lalb_Chr13g0290281
- Lalb_Chr14g0362451
- Lalb_Chr15g0078591
- Lalb_Chr15g0084491
- Lalb_Chr16g0386751
- Lalb_Chr19g0125901
- Lalb_Chr19g0138781
- Lalb_Chr19g0138791
- Lalb_Chr20g0109171
- Lalb_Chr20g0111271
- Lalb_Chr23g0265261
- Lalb_Chr23g0265281
- Lalb_Chr23g0265341
- Lalb_Chr25g0285721

Coenzyme metabolism > biotin biosynthesis (6):
Lalb_Chr11g0065751, Lalb_Chr23g0270821, Lalb_Chr07g0180301, Lalb_Chr03g0024511, Lalb_Chr01g0001081, Lalb_Chr15g0079621

Coenzyme metabolism > pyridoxalphosphate biosynthesis (7):
Lalb_Chr01g0012931 Lalb_Chr03g0043331 Lalb_Chr15g0086471 Lalb_Chr18g0053271 Lalb_Chr18g0054921 Lalb_Chr19g0124481 Lalb_Chr20g0117581

Coenzyme metabolism > prenylquinone biosynthesis (23):
Lalb_Chr02g0142471, Lalb_Chr06g0162751, Lalb_Chr03g0041191, Lalb_Chr12g0199321, Lalb_Chr05g0226141, Lalb_Chr07g0180391, Lalb_Chr07g0181281, Lalb_Chr01g0016221, Lalb_Chr10g0106811, Lalb_Chr05g0211251, Lalb_Chr19g0126031, Lalb_Chr20g0109041, Lalb_Chr12g0205351, Lalb_Chr16g0388861, Lalb_Chr06g0167151, Lalb_Chr12g0204281, Lalb_Chr13g0299361, Lalb_Chr25g0278581, Lalb_Chr01g0012111, Lalb_Chr17g0341271, Lalb_Chr25g0287711, Lalb_Chr02g0147261, Lalb_Chr09g0333981

Coenzyme metabolism > NAD/NADP biosynthesis (21):
- Lalb_Chr16g0392131
- Lalb_Chr06g0176021
- Lalb_Chr17g0338641
- Lalb_Chr09g0323251
- Lalb_Chr20g0109151
- Lalb_Chr08g0238401
- Lalb_Chr15g0076071
- Lalb_Chr04g0253541
- Lalb_Chr04g0258971
- Lalb_Chr25g0285571
- Lalb_Chr07g0183031
- Lalb_Chr09g0323241
- Lalb_Chr10g0094911
- Lalb_Chr16g0390761
- Lalb_Chr19g0139801
- Lalb_Chr03g0024471
- Lalb_Chr08g0241121
- Lalb_Chr09g0322761
- Lalb_Chr16g0388671
- Lalb_Chr05g0217831
- Lalb_Chr05g0226491
